C4 acid pathway in Gossypium raimondii

Class: Photosynthesis. Proteins placed by automatic annotation (unreviewed entries).

Member: glycine transaminase (EC 2.6.1.4); alanine--glyoxylate transaminase (EC 2.6.1.44). Genes: B456_005G179600 (A0A0D2SJ43)
  glycine + 2-oxoglutarate = glyoxylate + L-glutamate [RHEA:14089]
  glyoxylate + L-alanine = glycine + pyruvate [RHEA:24248]
Other members. Genes: B456_007G155200 (A0A0D2P9P5), B456_003G054500 (A0A0D2QG23), B456_011G0552001 (A0A0D2RDU1), B456_005G179600 (A0A0D2RH71), B456_011G0738001 (A0A0D2RIC1), B456_009G147700 (A0A0D2S1C3)
